# D-Amino acid metabolism - Xanthomonas sp. SS
KEGG pathway xas00470
Organism: Xanthomonas sp. SS (Prokaryotes > Bacteria > other Gammaproteobacteria > Xanthomonas)
Derived from the reference map by orthology, which does not show that the pathway is active here.
Class: Metabolism > Metabolism of other amino acids

## Hydroxyproline degradation, trans-4-hydroxy-L-proline => 2-oxoglutarate (module M00948, complete in this genome)
1. Hydroxyproline <=> cis-4-Hydroxy-D-proline (R03296, EC 5.1.1.8). Catalysed by 4-hydroxyproline epimerase: HEP74_02587.
2. cis-4-Hydroxy-D-proline => 1-Pyrroline-4-hydroxy-2-carboxylate. cis-4-Hydroxy-D-proline + Acceptor <=> 1-Pyrroline-4-hydroxy-2-carboxylate + Reduced acceptor (R11428, EC 1.5.99.-). Catalysed by D-hydroxyproline dehydrogenase subunit beta: HEP74_02586; D-hydroxyproline dehydrogenase subunit alpha: HEP74_02584; D-hydroxyproline dehydrogenase subunit gamma: HEP74_02585.
3. 1-Pyrroline-4-hydroxy-2-carboxylate => 2,5-Dioxopentanoate. 1-Pyrroline-4-hydroxy-2-carboxylate + H2O <=> 2,5-Dioxopentanoate + Ammonia (R02280, EC 3.5.4.22). Catalysed by 1-pyrroline-4-hydroxy-2-carboxylate deaminase: HEP74_02583.
4. 2,5-Dioxopentanoate => 2-Oxoglutarate. 2,5-Dioxopentanoate + NADP+ + H2O <=> 2-Oxoglutarate + NADPH + H+ (R00264, EC 1.2.1.26). Catalysed by 2,5-dioxopentanoate dehydrogenase: HEP74_02582.

## Further reactions
  L-Arginine <=> D-Arginine (R00567, EC 5.1.1.10). Catalysed by amino-acid racemase: ygeA (HEP74_02293).
  L-Alanine <=> D-Alanine (R00401, EC 5.1.1.1). Catalysed by alanine racemase: HEP74_03635.
  D-Alanine => D-Alanyl-D-alanine. ATP + 2 D-Alanine <=> ADP + Orthophosphate + D-Alanyl-D-alanine (R01150, EC 6.3.2.4). Catalysed by D-alanine-D-alanine ligase: HEP74_03408.
  D-Alanine => O-D-Alanyl-poly(ribitol phosphate). ATP + D-Alanine + Poly(ribitol phosphate) <=> AMP + Diphosphate + O-D-Alanyl-poly(ribitol phosphate) (R02718, EC 6.1.1.13). Catalysed by D-alanine--poly(phosphoribitol) ligase subunit 1: HEP74_03454; D-alanine--poly(phosphoribitol) ligase subunit 2: HEP74_03455.
  L-Glutamine <=> D-Glutamine (R00579, EC 5.1.1.10). Catalysed by amino-acid racemase: ygeA.
  N-Acetyl-D-glutamate <=> N-Acetyl-L-glutamate (R13097, EC 5.1.1.25). Catalysed by L-Ala-D/L-Glu epimerase / N-acetyl-D-glutamate racemase: HEP74_00516.
  L-Serine <=> D-Serine (R00589, EC 5.1.1.10). Catalysed by amino-acid racemase: ygeA.
  L-Ornithine <=> D-Ornithine (R00672, EC 5.1.1.10). Catalysed by amino-acid racemase: ygeA.
  D-Phenylalanine => Phenylpyruvate. D-Phenylalanine + H2O + Quinone <=> Phenylpyruvate + Ammonia + Hydroquinone (R01374, EC 1.4.5.1). Catalysed by D-amino-acid dehydrogenase: HEP74_03636.
  L-Cysteine <=> D-Cysteine (R00903, EC 5.1.1.10). Catalysed by amino-acid racemase: ygeA.
  LL-2,6-Diaminoheptanedioate <=> meso-2,6-Diaminoheptanedioate (R02735, EC 5.1.1.7). Catalysed by diaminopimelate epimerase: HEP74_00707.
  meso-2,6-Diaminoheptanedioate => L-Lysine. meso-2,6-Diaminoheptanedioate <=> L-Lysine + CO2 (R00451, EC 4.1.1.20). Catalysed by diaminopimelate decarboxylase: HEP74_01081; bifunctional diaminopimelate decarboxylase / aspartate kinase: HEP74_01346.
  L-Lysine <=> D-Lysine (R00460, EC 5.1.1.10). Catalysed by amino-acid racemase: ygeA.

## Modules complete in this genome
  Hydroxyproline degradation, trans-4-hydroxy-L-proline => 2-oxoglutarate (M00948)
